Organism: Sulfurisoma sediminicola. Proteins placed by automatic annotation (unreviewed entries).

Sub-pathway: phenylpyruvate from prephenate
Step 1 of 1: prephenate dehydratase (EC 4.2.1.51); chorismate mutase (EC 5.4.99.5). Genes: DFR35_1430 (A0A497XCT9)
  prephenate + H(+) = 3-phenylpyruvate + CO2 + H2O [RHEA:21648]
  chorismate = prephenate [RHEA:13897]

Pathway: L-phenylalanine biosynthesis (amino-acid biosynthesis) in Sulfurisoma sediminicola.
